C21-steroid hormone metabolism in Sinocyclocheilus grahami

Class: Lipid metabolism. Proteins placed by automatic annotation (unreviewed entries).

Member: cholesterol monooxygenase (side-chain-cleaving) (EC 1.14.15.6). Genes: ENSSGRG00000039166.1 (A0A672QMP4), LOC107589342 (A0A672S2I2)
  6 reduced [adrenodoxin] + cholesterol + 3 O2 + 6 H(+) = 4-methylpentanal + pregnenolone + 6 oxidized [adrenodoxin] + 4 H2O [RHEA:35739]
